A KEGG organism pathway
Organism: Flagellimonas maritima (Prokaryotes > Bacteria > Bacteroidota > Flagellimonas)
Genes are placed on KEGG's reference pathway by orthology. The organism may not use every step.

## Reaction sequence 1
(1) L-Methionine => S-Adenosyl-L-methionine. Orthophosphate + Diphosphate + S-Adenosyl-L-methionine <=> ATP + L-Methionine + H2O (R00177, EC 2.5.1.6). Catalysed by S-adenosylmethionine synthetase: metK (HME9304_02240).
(2) S-Adenosyl-L-methionine => S-Adenosyl-L-homocysteine. S-Adenosyl-L-methionine + DNA cytosine <=> S-Adenosyl-L-homocysteine + 5-Methylcytosine in DNA (R04858, EC 2.1.1.37). Catalysed by DNA (cytosine-5)-methyltransferase 1: HME9304_01496, HME9304_01801, HME9304_02562, HME9304_03154.
(3) S-Adenosyl-L-homocysteine => L-Homocysteine. S-Adenosyl-L-homocysteine + H2O <=> Adenosine + L-Homocysteine (R00192, EC 3.13.2.1). Catalysed by adenosylhomocysteinase: ahcY (HME9304_01168).
(4) L-Serine + L-Homocysteine => L-Cystathionine. L-Serine + L-Homocysteine <=> L-Cystathionine + H2O (R01290, EC 4.2.1.22). Catalysed by cystathionine beta-synthase: cysK (HME9304_00739), HME9304_02985.

## Reaction sequence 2 (genes listed for only part of it)
(1) L-Aspartate => 4-Phospho-L-aspartate. ATP + L-Aspartate <=> ADP + 4-Phospho-L-aspartate (R00480, EC 2.7.2.4). Catalysed by aspartate kinase: lysC (HME9304_01894); bifunctional aspartokinase / homoserine dehydrogenase 1: metX (HME9304_02247), HME9304_02763.
(2) 4-Phospho-L-aspartate => L-Aspartate 4-semialdehyde. L-Aspartate 4-semialdehyde + Orthophosphate + NADP+ <=> 4-Phospho-L-aspartate + NADPH + H+ (R02291, EC 1.2.1.11). Catalysed by aspartate-semialdehyde dehydrogenase: HME9304_01436.
(3) L-Aspartate 4-semialdehyde <=> L-Homoserine. L-Homoserine + NAD+ <=> L-Aspartate 4-semialdehyde + NADH + H+ (R01773, EC 1.1.1.3). Catalysed by bifunctional aspartokinase / homoserine dehydrogenase 1: metX, HME9304_02763. Alternatively: L-Homoserine + NADP+ <=> L-Aspartate 4-semialdehyde + NADPH + H+ (R01775, EC 1.1.1.3). Catalysed by bifunctional aspartokinase / homoserine dehydrogenase 1: metX, HME9304_02763.
(4) L-Homoserine <=> O-Succinyl-L-homoserine. Reaction R01777. No gene is listed for this step.
(5) O-Succinyl-L-homoserine => L-Cystathionine. Reaction R03260. No gene is listed for this step.
(6) From the product of step 3: L-Homoserine => O-Phospho-L-homoserine. ATP + L-Homoserine <=> ADP + O-Phospho-L-homoserine (R01771, EC 2.7.1.39). Catalysed by homoserine kinase: HME9304_02762.
(7) O-Phospho-L-homoserine => L-Cystathionine. Reaction R13363. No gene is listed for this step.
(8) L-Cystathionine => L-Homocysteine. L-Cystathionine + H2O <=> L-Homocysteine + Ammonia + Pyruvate (R01286, EC 4.4.1.13). Catalysed by cysteine-S-conjugate beta-lyase: HME9304_02940.
(9) L-Homocysteine => L-Methionine. 5-Methyltetrahydrofolate + L-Homocysteine <=> Tetrahydrofolate + L-Methionine (R00946, EC 2.1.1.13). Catalysed by 5-methyltetrahydrofolate--homocysteine methyltransferase: metH (HME9304_02258), HME9304_02260.

## Further reactions
* L-Cystathionine <=> L-Cysteine. L-Cystathionine + H2O <=> L-Cysteine + Ammonia + 2-Oxobutanoate (R01001, EC 4.4.1.1). Catalysed by cystathionine gamma-lyase: metC (HME9304_01273).
* L-Serine <=> O-Acetyl-L-serine. L-Serine + Acetyl-CoA <=> O-Acetyl-L-serine + CoA (R00586, EC 2.3.1.30). Catalysed by serine O-acetyltransferase: cysE (HME9304_03090).
* L-Methionine => Methanethiol. L-Methionine + H2O <=> Methanethiol + Ammonia + 2-Oxobutanoate (R00654, EC 4.4.1.11). Catalysed by methionine-gamma-lyase: HME9304_03317.
* Methanethiol => L-Methionine. O-Acetyl-L-homoserine + Methanethiol <=> L-Methionine + Acetate (R00651, EC 2.5.1.49). Catalysed by O-acetylhomoserine (thiol)-lyase: metY (HME9304_02246).
* O-Acetyl-L-homoserine => L-Homocysteine. O-Acetyl-L-homoserine + Hydrogen sulfide <=> L-Homocysteine + Acetate (R01287, EC 2.5.1.49). Catalysed by O-acetylhomoserine (thiol)-lyase: metY.
* O-Acetyl-L-homoserine => L-Homocysteine. O-Acetyl-L-homoserine + Thiosulfate + Thioredoxin + H+ <=> L-Homocysteine + Sulfite + Thioredoxin disulfide + Acetate (R02026). Catalysed by O-acetylhomoserine (thiol)-lyase: metY.
* 2-Oxobutanoate <=> (S)-2-Aminobutanoate. (S)-2-Aminobutanoate + 2-Oxoglutarate <=> 2-Oxobutanoate + L-Glutamate (R10991, EC 2.6.1.42). Catalysed by branched-chain amino acid aminotransferase: ilvE (HME9304_00455), HME9304_02910.
* O-Succinyl-L-homoserine => L-Homocysteine. O-Succinyl-L-homoserine + Hydrogen sulfide <=> L-Homocysteine + Succinate (R01288, EC 2.5.1.-). Catalysed by O-succinylhomoserine sulfhydrylase: metZ (HME9304_02248).
* L-Cysteine <=> Pyruvate. L-Cysteine + H2O <=> Hydrogen sulfide + Pyruvate + Ammonia (R00782, EC 4.4.1.1, 4.4.1.13). Catalysed by cystathionine gamma-lyase: metC; cysteine-S-conjugate beta-lyase: HME9304_02940.
* 3-Sulfino-L-alanine => 3-Sulfinylpyruvate. 3-Sulfino-L-alanine + 2-Oxoglutarate <=> 3-Sulfinylpyruvate + L-Glutamate (R02619, EC 2.6.1.1). Catalysed by aspartate aminotransferase: aspB (HME9304_02345), HME9304_02410.
* L-Cysteine <=> Mercaptopyruvate. L-Cysteine + 2-Oxoglutarate <=> Mercaptopyruvate + Glutamate (R00896, EC 2.6.1.1). Catalysed by aspartate aminotransferase: aspB, HME9304_02410.
* L-Cysteate <=> 3-Sulfopyruvate. L-Cysteate + 2-Oxoglutarate <=> 3-Sulfopyruvate + L-Glutamate (R02433, EC 2.6.1.1). Catalysed by aspartate aminotransferase: aspB, HME9304_02410.
* L-Cystine => Thiocysteine. L-Cystine + H2O <=> Pyruvate + Ammonia + Thiocysteine (R02408, EC 4.4.1.1, 4.4.1.13). Catalysed by cystathionine gamma-lyase: metC; cysteine-S-conjugate beta-lyase: HME9304_02940.
* L-Serine => Dehydroalanine. L-Serine <=> Dehydroalanine + H2O (R00590, EC 4.3.1.17). Catalysed by L-serine dehydratase: sdaA (HME9304_03347).
* O-Phospho-L-serine <=> 3-Phosphonooxypyruvate. O-Phospho-L-serine + 2-Oxoglutarate <=> 3-Phosphonooxypyruvate + L-Glutamate (R04173, EC 2.6.1.52). Catalysed by phosphoserine aminotransferase: serC (HME9304_03041).
* 3-Phosphonooxypyruvate <=> 3-Phospho-D-glycerate. 3-Phospho-D-glycerate + NAD+ <=> 3-Phosphonooxypyruvate + NADH + H+ (R01513, EC 1.1.1.95). Catalysed by D-3-phosphoglycerate dehydrogenase / 2-oxoglutarate reductase: serA (HME9304_00043), HME9304_01905, HME9304_03040.
* O-Acetyl-L-serine => S-Sulfo-L-cysteine. O-Acetyl-L-serine + Thiosulfate <=> S-Sulfo-L-cysteine + Acetate (R03132, EC 2.5.1.144). Catalysed by S-sulfo-L-cysteine synthase (O-acetyl-L-serine-dependent): HME9304_03089.
* L-Methionine S-oxide => L-Methionine. L-Methionine + Thioredoxin disulfide + H2O <=> L-Methionine S-oxide + Thioredoxin (R02025, EC 1.8.4.14). Catalysed by L-methionine (R)-S-oxide reductase: HME9304_00986.
* (2R)-3-Sulfolactate <=> 3-Sulfopyruvate. (2R)-3-Sulfolactate + NAD+ <=> 3-Sulfopyruvate + NADH + H+ (R07136, EC 1.1.1.37). Catalysed by malate dehydrogenase: HME9304_00562.

## Compounds on the reference map, across all species
S-Adenosyl-L-methionine; S-Adenosyl-L-homocysteine; Pyruvate; L-Alanine; L-Aspartate; Glutathione; Sulfate; L-Serine; L-Methionine; Sulfite; L-Cysteine; 2-Oxobutanoate; L-Homocysteine; 5'-Methylthioadenosine; 3-Phospho-D-glycerate; L-Homoserine; Hydrogen sulfide; Methanethiol; L-Aspartate 4-semialdehyde; L-Cystine; L-Cysteate; 3-Sulfino-L-alanine; D-Cysteine; Mercaptopyruvate; O-Acetyl-L-serine; O-Phospho-L-serine; O-Acetyl-L-homoserine; O-Succinyl-L-homoserine; S-Adenosylmethioninamine; 4-Methylthio-2-oxobutanoic acid; 1-Aminocyclopropane-1-carboxylate; L-Homocystine; Thiocysteine; Dehydroalanine; L-Cystathionine; (S)-2-Aminobutanoate; L-Methionine S-oxide; 4-Phospho-L-aspartate; 5-Methylthio-D-ribose; N-Formylmethionine; 3-Phosphonooxypyruvate; S-Inosyl-L-homocysteine; S-Ribosyl-L-homocysteine; S-Methyl-5-thio-D-ribose 1-phosphate; S-Methyl-5-thio-D-ribulose 1-phosphate; Nicotianamine; Aminoacyl-L-methionine; S-Glutathionyl-L-cysteine; 3-Sulfinylpyruvate; 3-Sulfopyruvate; 3-Mercaptolactate; S-Sulfo-L-cysteine; Ethylene; 3-(Methylthio)propanoate; Sulfur dioxide; 1-Deoxy-D-xylulose 5-phosphate; HSO3-; (S)-3-Sulfolactate; (2R)-3-Sulfolactate; 1,2-Dihydroxy-5-(methylthio)pent-1-en-3-one; 2,3-Diketo-5-methylthiopentyl-1-phosphate; 2-Hydroxy-3-keto-5-methylthiopentenyl-1-phosphate; N-Acyl-L-homoserine lactone; 5'-S-Methyl-5'-thioinosine; gamma-L-Glutamyl-L-2-aminobutyrate; Ophthalmate; S-Methyl-1-thio-D-xylulose 5-phosphate

The pathway described above: Cysteine and methionine metabolism - Flagellimonas maritima
KEGG pathway spon00270
Class: Metabolism > Amino acid metabolism

Cysteine and methionine are sulfur-containing amino acids. Cysteine is synthesized from serine through different pathways in different organism groups. In bacteria and plants, cysteine is converted from serine (via acetylserine) by transfer of hydrogen sulfide. In animals, methionine-derived homocysteine is used as sulfur source and its condensation product with serine (cystathionine) is converted to cysteine. Cysteine is metabolized to pyruvate in multiple routes. Methionine is an essential amino acid, which animals cannot synthesize. In bacteria and plants, methionine is synthesized from aspartate. S-Adenosylmethionine (SAM), synthesized from methionine and ATP, is a methyl group donor in many important transfer reactions including DNA methylation for regulation of gene expression. SAM may also be used to regenerate methionine in the methionine salvage pathway.

## Modules complete in this genome
* Methionine degradation (M00035)
* Cysteine biosynthesis, homocysteine + serine => cysteine (M00338)

## Related pathways
* Glycolysis / Gluconeogenesis; Alanine, aspartate and glutamate metabolism; Glycine, serine and threonine metabolism; Valine, leucine and isoleucine biosynthesis; Taurine and hypotaurine metabolism; Glutathione metabolism; Pyruvate metabolism; Propanoate metabolism; Pantothenate and CoA biosynthesis; Terpenoid backbone biosynthesis; Sulfur metabolism
